MapMan bin: Cell cycle organisation > DNA replication > elongation > DNA-tracking platform > PCNA sliding clamp loader complex > component RFC2
Species: Solanum tuberosum
Database: MapMan bin assignment (PLAZA 5.0)
Identifier: 13.2.3.4.2.2
Parent bin: Cell cycle organisation > DNA replication > elongation > DNA-tracking platform > PCNA sliding clamp loader complex

Genes assigned to this bin (1):
- LOC102581237 (replication factor C subunit 2)
